# Neuroactive ligand signaling - Oncorhynchus clarkii lewisi (westslope cutthroat trout)
KEGG pathway ocla04082
Organism: Oncorhynchus clarkii lewisi (westslope cutthroat trout) (Eukaryotes > Animals > Fishes > other Teleostei)
Derived from the reference map by orthology, which does not show that the pathway is active here.
Class: Environmental Information Processing > Signaling molecules and interaction

Neuroactive ligand signaling is a process where receptors and ligands on the cell membrane initiate intracellular signaling pathways. It plays a crucial role in the development of various brain disorders.

Interactions and regulation (reference wiring, genes placed by orthology):
- L-Glutamate is linked to 139385823 [GRM5]/139388014 [GRM5], grm2a group (grm2a, grm6b, 139382192 [GRM3], 139405858 [GRM3], 139406453 [GRM8]), 139373077 [GRIN3B] group (139373077 [GRIN3B], 139408658 [GRIN1], 139394598 [GRIN2A], 139422618 [GRIN2A], 139422296 [GRIN2C], 139372314 [GRIN2D]), 139393932 [GRIK3] and slc1a7b/139421507 [SLC1A2]/139373105 [SLC1A7] (relation type not given).
- 139385823 [GRM5]/139388014 [GRM5] activates 139408873 [GNAQ].
- 139408873 [GNAQ] activates 139374245 [PLCB] group (139374245 [PLCB], 139378789 [PLCB], 139383571 [PLCB], 139383852 [PLCB], 139399621 [PLCB], 139407292 [PLCB], 139407293 [PLCB], 139415358 [PLCB], 139415359 [PLCB], 139415807 [PLCB]).
- 139374245 [PLCB] group is linked to prkcab group (prkcab, 139370490 [PRKCA], 139424090 [PRKCA], 139424681 [PRKCA], 139393666 [PRKCB], 139421712 [PRKCB], 139423634 [PRKCB], 139379508 [PRKCG], 139405748 [PRKCG]) via Diacylglycerol.
- grm2a group activates gng4 group (gng4, gng10, gngt2a, gng12a, 139368990 [GNAI], 139371102 [GNAI], 139378508 [GNAI], 139371282 [GNAO], 139413295 [GNB1], 139418321 [GNB2], 139370236 [GNG5], 139424308 [GNG5], 139373108 [GNG7], 139400862 [GNG7], 139412937 [GNG7], 139422175 [GNGT2], 139424277 [GNG13], 139419587 [GNG8]).
- gng4 group inhibits adcy1a group (adcy1a, adcy5, adcy8, adcy9a, 139376145 [ADCY1], 139387182 [ADCY1], 139372698 [ADCY2], 139392184 [ADCY2], 139367234 [ADCY3], 139394954 [ADCY3], 139407811 [ADCY3], 139380844 [ADCY5], 139368390 [ADCY6], 139368758 [ADCY6], 139416306 [ADCY6], 139416845 [ADCY6], 139385231 [ADCY7], 139411600 [ADCY7], 139383427 [ADCY8], 139397412 [ADCY9], 139402039 [ADCY9], 139423495 [ADCY9], 139423496 [ADCY9]).
- Calcium cation/Sodium cation is linked to 139373077 [GRIN3B] group (relation type not given).
- adcy1a group is linked to prkacba group (prkacba, 139365060 [PKA], 139370228 [PKA], 139376154 [PKA], 139386595 [PKA], 139396966 [PKA], 139421532 [PKA], 139424313 [PKA]) via 3',5'-Cyclic AMP.
- L-Adrenaline/L-Noradrenaline is linked to 139419668 [ADRA1D], adrb2a/139420834 [ADRB2] and adra2a/139394180 [ADRA2C]/139417188 [ADRA2C] (relation type not given).
- 139419668 [ADRA1D] activates 139406548 [GNA11]/139408873 [GNAQ].
- 139406548 [GNA11]/139408873 [GNAQ] activates 139374245 [PLCB] group.
- adra2a/139394180 [ADRA2C]/139417188 [ADRA2C] activates gng4 group.
- L-Adrenaline/L-Noradrenaline is linked to 139417046 [SLC18A1_2] (relation type not given).
- Sodium cation/Calcium cation is linked to 139393932 [GRIK3] (relation type not given).
- L-Glutamate is linked to 139368130 [SLC17A6_7_8]/139407538 [SLC17A6_7_8] (relation type not given).
- Histamine is linked to 139388545 [HRH2] and 139407638 [HRH3] (relation type not given).
- 139407638 [HRH3] activates gng4 group.
- Histamine is linked to 139417046 [SLC18A1_2] (relation type not given).
- 4-Aminobutanoate is linked to 139372747 [GABBR]/139393062 [GABBR], gabra4 group (gabra4, gabrg3, gabrg2, 139366000 [GABRA], 139375127 [GABRA], 139404712 [GABRA], 139413007 [GABRA], 139418020 [GABRA], 139419435 [GABRB], 139418019 [GABRG]) and slc6a11b group (slc6a11b, 139416270 [SLC6A1], 139381293 [SLC6A12], 139378424 [SLC6A13]) (relation type not given).
- 139372747 [GABBR]/139393062 [GABBR] activates gng4 group.
- Glycine is linked to 139374128 [GLRA3] and 139378463 [SLC6A5_9]/139385291 [SLC6A5_9]/139412124 [SLC6A5_9] (relation type not given).
- Cl- is linked to 139374128 [GLRA3] (relation type not given).
- 4-Aminobutanoate is linked to 139414201 [SLC32A] (relation type not given).
- ATP/ADP/UTP is linked to p2ry11/139414019 [P2RY1]/139390749 [P2RY4] (relation type not given).
- p2ry11/139414019 [P2RY1]/139390749 [P2RY4] activates 139406548 [GNA11]/139408873 [GNAQ].
- ATP is linked to p2ry11 (relation type not given).
- Acetylcholine is linked to 139419583 [CHRM1] group (139419583 [CHRM1], 139381557 [CHRM3], 139418223 [CHRM3], 139407393 [CHRM5]) and 139412681 [CHRNA4]/139388064 [CHRNB2]/139374621 [CHRNA6] (relation type not given).
- 139419583 [CHRM1] group activates 139406548 [GNA11]/139408873 [GNAQ].
- Glycine is linked to 139414201 [SLC32A] (relation type not given).
- ADP/UDP-glucose is linked to 139382736 [P2RY13]/139386240 [P2RY13]/139385883 [P2RY12] (relation type not given).
- 139382736 [P2RY13]/139386240 [P2RY13]/139385883 [P2RY12] activates gng4 group.
- ATP is linked to p2rx4a/139390136 [P2RX4]/139382500 [P2RX5] (relation type not given).
- ATP is linked to 139374211 [ADORA3] (relation type not given).
- Adenosine is linked to 139388154 [ADORA2A]/139389588 [ADORA2A]/139411978 [ADORA2A] (relation type not given).
- 139388154 [ADORA2A]/139389588 [ADORA2A]/139411978 [ADORA2A] activates gng4 group.
- Sodium cation/Calcium cation is linked to p2rx4a/139390136 [P2RX4]/139382500 [P2RX5] (relation type not given).
- 139378830 [ACHE] group (139378830 [ACHE], 139404543 [ACHE], 139404549 [ACHE], 139404553 [ACHE], 139415910 [ACHE]) is linked to 139375730 [CHAT]/139381889 [CHAT] via Choline.
- Sodium cation/Calcium cation is linked to 139412681 [CHRNA4]/139388064 [CHRNB2]/139374621 [CHRNA6] (relation type not given).
- Dopamine is linked to 139390913 [DRD1]/139402821 [DRD1], 139381565 [DRD5], drd3/139366707 [DRD3] and 139395848 [SLC6A3] (relation type not given).
- 139390913 [DRD1]/139402821 [DRD1] activates 139408873 [GNAQ].
- drd3/139366707 [DRD3] activates gng4 group.
- gng4 group inhibits adcy5/139380844 [ADCY5].
- 139381565 [DRD5] activates 139387577 [GNAL]/139420185 [GNAL].
- 139387577 [GNAL]/139420185 [GNAL] activates adcy5/139380844 [ADCY5].
- adcy5/139380844 [ADCY5] is linked to prkacba group via 3',5'-Cyclic AMP.
- Dopamine is linked to 139417046 [SLC18A1_2] (relation type not given).
- pdyn activates oprm1.
- oprm1 activates gng4 group.
- 139364829 [TAC4]/139405893 [TAC1] activates 139408502 [TACR1].
- 139408502 [TACR1] activates 139406548 [GNA11]/139408873 [GNAQ].
- Serotonin is linked to 139419606 [HTR2], htr1e group (htr1e, 139378520 [HTR1], 139380350 [HTR1], 139409934 [HTR1], 139415551 [HTR1], 139420714 [HTR5]), 139369373 [HTR3] group (139369373 [HTR3], 139396409 [HTR3], 139396833 [HTR3], 139397099 [HTR3], 139414944 [HTR3], 139414952 [HTR3]) and 139382281 [SLC6A4] (relation type not given).
- htr1e group activates gng4 group.
- 139419606 [HTR2] activates 139406548 [GNA11]/139408873 [GNAQ].
- 139374161 [TACR3] activates 139406548 [GNA11]/139408873 [GNAQ].
- Sodium cation is linked to 139369373 [HTR3] group (relation type not given).
- Serotonin is linked to 139417046 [SLC18A1_2] (relation type not given).

Genes:
- 139375730: choline O-acetyltransferase-like [K00623; EC 2.3.1.6]
- 139381889: choline O-acetyltransferase-like [K00623; EC 2.3.1.6]
- 139378830: acetylcholinesterase-like [K01049; EC 3.1.1.7]
- 139404543: crystal protein-like [K01049; EC 3.1.1.7]
- 139404549: crystal protein-like [K01049; EC 3.1.1.7]
- 139404553: crystal protein-like [K01049; EC 3.1.1.7]
- 139415910: acetylcholinesterase-like [K01049; EC 3.1.1.7]
- prkcab (139365185): protein kinase C alpha type [K02677; EC 2.7.11.13]
- 139370490: protein kinase C alpha type isoform X1 [K02677; EC 2.7.11.13]
- 139424090: protein kinase C alpha type-like [K02677; EC 2.7.11.13]
- 139424681: protein kinase C alpha type-like [K02677; EC 2.7.11.13]
- 139419583: muscarinic acetylcholine receptor M1 [K04129]
- 139381557: muscarinic acetylcholine receptor M3-like [K04131]
- 139418223: muscarinic acetylcholine receptor M3-like [K04131]
- 139407393: muscarinic acetylcholine receptor M5-like [K04133]
- 139419668: alpha-1A adrenergic receptor-like [K04137]
- adra2a (139423772): alpha-2A adrenergic receptor [K04138]
- 139394180: alpha-2C adrenergic receptor-like [K04140]
- 139417188: alpha-2 adrenergic receptor-like isoform X1 [K04140]
- adrb2a (139391124): adrenoceptor beta 2, surface a [K04142]
- 139420834: beta-2 adrenergic receptor [K04142]
- 139390913: D(1) dopamine receptor-like [K04144]
- 139402821: D(1) dopamine receptor-like [K04144]
- 139366707: D(3) dopamine receptor-like [K04146]
- drd3 (139420642): D(3) dopamine receptor [K04146]
- 139388545: LOW QUALITY PROTEIN: histamine H2 receptor-like [K04150]
- 139407638: histamine H3 receptor-like [K04151]
- 139378520: D(2)-like dopamine receptor [K04153]
- 139380350: 5-hydroxytryptamine receptor 1F-like [K04153]
- htr1e (139407754): 5-hydroxytryptamine receptor 1E [K04153]
- 139409934: 5-hydroxytryptamine receptor 1A-beta-like [K04153]
- 139415551: 5-hydroxytryptamine receptor 1D-like [K04153]
- 139419606: 5-hydroxytryptamine receptor 2A-like [K04157]
- 139420714: 5-hydroxytryptamine receptor 5A-like [K04161]
- 139417340: melanocortin 3 receptor [K04201]
- oprm1 (139375675): mu-type opioid receptor [K04215]
- 139408502: substance-P receptor-like [K04222]
- 139374161: neuromedin-K receptor-like [K04224]
- 139388154: adenosine receptor A2a-like [K04266]
- 139389588: adenosine receptor A2b-like [K04266]
- 139411978: adenosine receptor A2b-like [K04266]
- 139374211: melatonin receptor type 1B-A [K04268]
- 139414019: P2Y purinoceptor 1-like [K04270]
- 139390749: P2Y purinoceptor 4-like [K04271]
- 139385883: P2Y purinoceptor 12-like [K04298]
- 139365060: cAMP-dependent protein kinase catalytic subunit alpha isoform X1 [K04345; EC 2.7.11.11]
- 139370228: cAMP-dependent protein kinase catalytic subunit alpha-like [K04345; EC 2.7.11.11]
- 139376154: cAMP-dependent protein kinase catalytic subunit beta-like [K04345; EC 2.7.11.11]
- 139386595: cAMP-dependent protein kinase catalytic subunit beta [K04345; EC 2.7.11.11]
- 139396966: cAMP-dependent protein kinase catalytic subunit alpha-like [K04345; EC 2.7.11.11]
- prkacba (139406906): protein kinase, cAMP-dependent, catalytic, beta a isoform X1 [K04345; EC 2.7.11.11]
- 139421532: cAMP-dependent protein kinase catalytic subunit alpha isoform X1 [K04345; EC 2.7.11.11]
- 139424313: cAMP-dependent protein kinase catalytic subunit alpha-like [K04345; EC 2.7.11.11]
- gng12a (139387575): guanine nucleotide-binding protein G(I)/G(S)/G(O) subunit gamma-12a [K04347]
- 139371282: guanine nucleotide-binding protein G(o) subunit alpha isoform X1 [K04534]
- 139413295: guanine nucleotide-binding protein G(I)/G(S)/G(T) subunit beta-1-like [K04536]
- 139418321: guanine nucleotide-binding protein G(I)/G(S)/G(T) subunit beta-2 [K04537]
- gng4 (139367400): guanine nucleotide-binding protein G(I)/G(S)/G(O) subunit gamma-4 [K04541]
- 139370236: guanine nucleotide-binding protein G(I)/G(S)/G(O) subunit gamma-5-like [K04542]
- 139424308: guanine nucleotide-binding protein G(I)/G(S)/G(O) subunit gamma-5-like [K04542]
- 139373108: guanine nucleotide-binding protein G(I)/G(S)/G(O) subunit gamma-7-like [K04543]
- 139400862: guanine nucleotide-binding protein G(I)/G(S)/G(O) subunit gamma-7 [K04543]
- 139412937: guanine nucleotide-binding protein G(I)/G(S)/G(O) subunit gamma-7 [K04543]
- 139419587: guanine nucleotide-binding protein G(I)/G(S)/G(O) subunit gamma-8-like [K04544]
- gng10 (139422655): guanine nucleotide-binding protein G(I)/G(S)/G(O) subunit gamma-10 [K04545]
- 139424277: guanine nucleotide-binding protein G(I)/G(S)/G(O) subunit gamma-13-like [K04547]
- 139422175: guanine nucleotide-binding protein G(I)/G(S)/G(O) subunit gamma-T2-like [K04549]
- gngt2a (139423911): guanine nucleotide-binding protein G(I)/G(S)/G(O) subunit gamma-T2a [K04549]
- 139385823: metabotropic glutamate receptor 5-like [K04604]
- 139388014: metabotropic glutamate receptor 5-like [K04604]
- grm2a (139414356): metabotropic glutamate receptor 2 [K04605]
- 139382192: metabotropic glutamate receptor 3-like [K04606]
- 139405858: metabotropic glutamate receptor 3-like [K04606]
- grm6b (139371272): glutamate receptor, metabotropic 6b [K04608]
- 139406453: metabotropic glutamate receptor 8-like [K04610]
- 139372747: gamma-aminobutyric acid type B receptor subunit 2-like [K04615]
- 139393062: gamma-aminobutyric acid type B receptor subunit 1-like [K04615]
- 139368990: guanine nucleotide-binding protein G(i) subunit alpha-3-like [K04630]
- 139371102: guanine nucleotide-binding protein G(i) subunit alpha-3-like [K04630]
- 139378508: guanine nucleotide-binding protein G(i) subunit alpha-1-like [K04630]
- 139387577: guanine nucleotide-binding protein G(olf) subunit alpha-like [K04633]
- 139420185: guanine nucleotide-binding protein G(olf) subunit alpha-like isoform X1 [K04633]
- 139408873: guanine nucleotide-binding protein G(q) subunit alpha-like isoform X1 [K04634]
- 139406548: guanine nucleotide-binding protein subunit alpha-11-like isoform X1 [K04635]
- 139412681: neuronal acetylcholine receptor subunit alpha-4-like [K04806]
- 139374621: LOW QUALITY PROTEIN: neuronal acetylcholine receptor subunit alpha-3-like [K04808]
- 139388064: neuronal acetylcholine receptor subunit beta-2-like [K04813]
- 139369373: 5-hydroxytryptamine receptor 3A-like [K04819]
- 139396409: 5-hydroxytryptamine receptor 3A-like [K04819]
- 139396833: 5-hydroxytryptamine receptor 3A-like [K04819]
- 139397099: 5-hydroxytryptamine receptor 3A-like [K04819]
- 139414944: 5-hydroxytryptamine receptor 3A-like [K04819]
- 139414952: 5-hydroxytryptamine receptor 3A-like [K04819]
- 139416270: sodium- and chloride-dependent GABA transporter 1-like [K05034]
- 139395848: sodium-dependent dopamine transporter-like [K05036]
- 139382281: sodium-dependent serotonin transporter-like [K05037]
- 139378463: sodium- and chloride-dependent glycine transporter 2-like [K05038]
- 139385291: sodium- and chloride-dependent glycine transporter 2-like [K05038]
- 139412124: sodium- and chloride-dependent glycine transporter 2-like [K05038]
- slc6a11b (139413917): solute carrier family 6 (neurotransmitter transporter, GABA) member 11 [K05044]
- 139381293: sodium- and chloride-dependent GABA transporter 2-like [K05045]
- 139378424: sodium- and chloride-dependent GABA transporter 2-like [K05046]
- gabra4 (139365999): gamma-aminobutyric acid receptor subunit alpha-4 [K05175]
- 139366000: gamma-aminobutyric acid receptor subunit alpha-2-like [K05175]
- 139375127: gamma-aminobutyric acid receptor subunit alpha-2-like [K05175]
- 139404712: gamma-aminobutyric acid receptor subunit alpha-5-like [K05175]
- 139413007: gamma-aminobutyric acid receptor subunit alpha-5-like [K05175]
- 139418020: gamma-aminobutyric acid receptor subunit alpha-1-like isoform X1 [K05175]
- 139419435: gamma-aminobutyric acid receptor subunit beta-2-like [K05181]
- gabrg3 (139410297): gamma-aminobutyric acid receptor subunit gamma-3 [K05186]
- 139418019: gamma-aminobutyric acid receptor subunit gamma-2 isoform X1 [K05186]
- gabrg2 (139420803): gamma-aminobutyric acid receptor subunit gamma-2-like [K05186]
- 139374128: glycine receptor subunit alpha-3-like [K05195]
- 139393932: glutamate receptor ionotropic, kainate 3-like [K05203]
- 139408658: glutamate receptor ionotropic, NMDA 1-like isoform X1 [K05208]
- 139394598: glutamate receptor ionotropic, NMDA 2A-like [K05209]
- 139422618: glutamate receptor ionotropic, NMDA 2A-like [K05209]
- 139422296: glutamate receptor ionotropic, NMDA 2C-like [K05211]
- 139372314: glutamate receptor ionotropic, NMDA 2C-like [K05212]
- 139373077: glutamate receptor ionotropic, NMDA 3B-like [K05214]
- 139390136: P2X purinoceptor 4a-like [K05218]
- p2rx4a (139408385): P2X purinoceptor 4a [K05218]
- 139382500: P2X purinoceptor 5-like [K05219]
- 139405893: protachykinin-like [K05239]
- 139364829: tachykinin 4 [K05241]
- 139421507: excitatory amino acid transporter 2-like isoform X1 [K05613]
- 139373105: excitatory amino acid transporter 5-like [K05618]
- slc1a7b (139410251): solute carrier family 1 member 7b [K05618]
- 139381565: D(1C) dopamine receptor-like [K05840]
- 139374245: 1-phosphatidylinositol 4,5-bisphosphate phosphodiesterase beta-1-like [K05858; EC 3.1.4.11]
- 139378789: 1-phosphatidylinositol 4,5-bisphosphate phosphodiesterase beta-3-like isoform X1 [K05858; EC 3.1.4.11]
- 139383571: 1-phosphatidylinositol 4,5-bisphosphate phosphodiesterase beta-2-like [K05858; EC 3.1.4.11]
- 139383852: 1-phosphatidylinositol 4,5-bisphosphate phosphodiesterase beta-1-like [K05858; EC 3.1.4.11]
- 139399621: 1-phosphatidylinositol 4,5-bisphosphate phosphodiesterase beta-4-like [K05858; EC 3.1.4.11]
- 139407292: 1-phosphatidylinositol 4,5-bisphosphate phosphodiesterase beta-1-like isoform X1 [K05858; EC 3.1.4.11]
- 139407293: 1-phosphatidylinositol 4,5-bisphosphate phosphodiesterase beta-4-like isoform X1 [K05858; EC 3.1.4.11]
- 139415358: 1-phosphatidylinositol 4,5-bisphosphate phosphodiesterase beta-4-like isoform X1 [K05858; EC 3.1.4.11]
- 139415359: 1-phosphatidylinositol 4,5-bisphosphate phosphodiesterase beta-1-like isoform X1 [K05858; EC 3.1.4.11]
- 139415807: 1-phosphatidylinositol 4,5-bisphosphate phosphodiesterase beta-3-like [K05858; EC 3.1.4.11]
- 139376145: adenylate cyclase type 1-like [K08041; EC 4.6.1.1]
- 139387182: adenylate cyclase type 1-like isoform X1 [K08041; EC 4.6.1.1]
- adcy1a (139410244): adenylate cyclase type 1 [K08041; EC 4.6.1.1]
- 139372698: adenylate cyclase type 2-like isoform X1 [K08042; EC 4.6.1.1]
- 139392184: adenylate cyclase type 2-like isoform X1 [K08042; EC 4.6.1.1]
- 139367234: adenylate cyclase type 3-like isoform X1 [K08043; EC 4.6.1.1]
- 139394954: adenylate cyclase type 3-like [K08043; EC 4.6.1.1]
- 139407811: adenylate cyclase type 3-like [K08043; EC 4.6.1.1]
- 139380844: adenylate cyclase type 5-like isoform X1 [K08045; EC 4.6.1.1]
- adcy5 (139400846): adenylate cyclase type 5 [K08045; EC 4.6.1.1]
- 139368390: adenylate cyclase type 6-like [K08046; EC 4.6.1.1]
- 139368758: adenylate cyclase type 6-like [K08046; EC 4.6.1.1]
- 139416306: adenylate cyclase type 6-like [K08046; EC 4.6.1.1]
- 139416845: adenylate cyclase type 6-like [K08046; EC 4.6.1.1]
- 139385231: adenylate cyclase type 2-like isoform X1 [K08047; EC 4.6.1.1]
- 139411600: adenylate cyclase type 2-like isoform X1 [K08047; EC 4.6.1.1]
- 139383427: adenylate cyclase type 8 [K08048; EC 4.6.1.1]
- adcy8 (139386623): adenylate cyclase type 8 isoform X1 [K08048; EC 4.6.1.1]
- 139397412: adenylate cyclase type 9-like [K08049; EC 4.6.1.1]
- 139402039: adenylate cyclase type 9-like [K08049; EC 4.6.1.1]
- 139423495: adenylate cyclase type 9-like [K08049; EC 4.6.1.1]
- 139423496: adenylate cyclase type 9-like [K08049; EC 4.6.1.1]
- adcy9a (139424426): adenylate cyclase type 9 isoform X1 [K08049; EC 4.6.1.1]
- 139417046: LOW QUALITY PROTEIN: synaptic vesicular amine transporter-like [K08155]
- p2ry11 (139421283): P2Y purinoceptor 11 [K08387]
- 139382736: P2Y purinoceptor 13-like [K08388]
- 139386240: P2Y purinoceptor 13-like [K08388]
- 139368130: vesicular glutamate transporter 1-like [K12302]
- 139407538: vesicular glutamate transporter 2.1-like [K12302]
- 139402262: high-affinity choline transporter 1-like [K14387]
- 139419145: high-affinity choline transporter 1-like [K14387]
- 139414201: vesicular inhibitory amino acid transporter-like [K15015]
- pdyn (139417262): proenkephalin B (prodynorphin) [K15840]
- 139393666: protein kinase C beta type-like [K19662; EC 2.7.11.13]
- 139421712: protein kinase C beta type-like [K19662; EC 2.7.11.13]
- 139423634: protein kinase C beta type-like [K19662; EC 2.7.11.13]
- 139379508: protein kinase C alpha type-like [K19663; EC 2.7.11.13]
- 139405748: protein kinase C alpha type-like [K19663; EC 2.7.11.13]
